Organism: Psychromonas ingrahamii 37. Proteins placed by automatic annotation (unreviewed entries).

Sub-pathway: L-glutamate from L-proline
Step 2 of 2: L-glutamate gamma-semialdehyde dehydrogenase (EC 1.2.1.88); proline dehydrogenase (EC 1.5.5.2). Genes: Ping_0300 (A1SRQ1), Ping_1543 (A1SV36)
  L-glutamate 5-semialdehyde + NAD(+) + H2O = L-glutamate + NADH + 2 H(+) [RHEA:30235]
  L-proline + a quinone = (S)-1-pyrroline-5-carboxylate + a quinol + H(+) [RHEA:23784]

Pathway: L-proline degradation into L-glutamate (amino-acid degradation) in Psychromonas ingrahamii 37.
